Protein homeostasis > ubiquitin-proteasome system > ubiquitin-fold protein conjugation > Cullin-based ubiquitylation complexes > CUL4-DDB1 E3 ubiquitin ligase complexes > COP10-DET1 module > regulator component DET1
Lactuca sativa, MapMan bin assignment (PLAZA 5.0)

Identifier: 19.2.2.8.3.3.2
Parent bin: Protein homeostasis > ubiquitin-proteasome system > ubiquitin-fold protein conjugation > Cullin-based ubiquitylation complexes > CUL4-DDB1 E3 ubiquitin ligase complexes > COP10-DET1 module

Genes assigned to this bin (1):
- Lsat_1_v5_gn_5_82200
